Sphingolipid metabolism in unclassified Bacteroidales [Alistipes] sp. CAG:831 (metagenomic species pangenome msp_1640)
Subsystem of Gut microbiome atlas model msp_1640, a genome-scale metabolic model of unclassified Bacteroidales [Alistipes] sp. CAG:831 (metagenomic species pangenome msp_1640). It holds 4 reactions.
The model file names no subsystems; reactions are grouped by the subsystem or pathway that their identifiers have in BiGG, VMH, KEGG or MetaCyc, so a group may be only a fragment of its pathway.

reaction | equation | compartment | EC | gene rule | PMID
beta-D-Galactosyl-1,4-beta-D-glucosylceramide galactohydrolase | H2O + LacCer => beta D-Galactose + Glucocerebroside | cytosol | 3.2.1.23 | - | -
Sulfatide sulfohydrolase | H2O + Sulfatide => Sulfate + H+ + Cerebroside | cytosol | 3.1.6.1, 3.1.6.8 | - | -
beta-D-Galactosyl-1,4-beta-D-glucosylceramide galactohydrolase | H2O + LacCer => Galactose + Glucocerebroside | cytosol | 3.2.1.23 | - | -
Digalactosylceramide galactohydrolase | H2O + Digalactosylceramide => Galactose + Cerebroside | cytosol | 3.2.1.22 | - | -